L-ascorbate biosynthesis in Pseudofrankia inefficax

Class: Cofactor biosynthesis. Proteins placed by automatic annotation (unreviewed entries).

Other members. Genes: FraEuI1c_6763 (E3JCE3)
